Polyunsaturated fatty acid biosynthesis in Podiceps cristatus

Class: Lipid metabolism. Proteins placed by automatic annotation (unreviewed entries).

Member: very-long-chain 3-oxoacyl-CoA synthase (EC 2.3.1.199). Genes: ELOVL5 (N338_02172, A0A094L0A3)
  a very-long-chain acyl-CoA + malonyl-CoA + H(+) = a very-long-chain 3-oxoacyl-CoA + CO2 + CoA [RHEA:32727]
  (5Z,8Z,11Z,14Z)-eicosatetraenoyl-CoA + malonyl-CoA + H(+) = (7Z,10Z,13Z,16Z)-3-oxodocosatetraenoyl-CoA + CO2 + CoA [RHEA:36475]
  (9Z,12Z)-octadecadienoyl-CoA + malonyl-CoA + H(+) = (11Z,14Z)-3-oxoicosa-11,14-dienoyl-CoA + CO2 + CoA [RHEA:36503]
  (9Z)-octadecenoyl-CoA + malonyl-CoA + H(+) = 3-oxo-(11Z)-eicosenoyl-CoA + CO2 + CoA [RHEA:36511]
  (9Z,12Z,15Z)-octadecatrienoyl-CoA + malonyl-CoA + H(+) = (11Z,14Z,17Z)-3-oxoeicosatrienoyl-CoA + CO2 + CoA [RHEA:36523]
  (6Z,9Z,12Z)-octadecatrienoyl-CoA + malonyl-CoA + H(+) = 3-oxo-(8Z,11Z,14Z)-eicosatrienoyl-CoA + CO2 + CoA [RHEA:35379]
  (6Z,9Z,12Z,15Z)-octadecatetraenoyl-CoA + malonyl-CoA + H(+) = 3-oxo-(8Z,11Z,14Z,17Z)-eicosatetraenoyl-CoA + CO2 + CoA [RHEA:35391]
  (9Z)-hexadecenoyl-CoA + malonyl-CoA + H(+) = 3-oxo-(11Z)-octadecenoyl-CoA + CO2 + CoA [RHEA:39675]
  (11Z)-octadecenoyl-CoA + malonyl-CoA + H(+) = 3-oxo-(13Z)-eicosenoyl-CoA + CO2 + CoA [RHEA:39679]
